One subsystem of Minicystis-rosea (paromita98/RECONSTRUCTION-OF-GENOME-SCALE-METABOLIC-MODEL), a genome-scale metabolic model of Minicystis rosea: 4 reactions and 2 genes.

1. Ferrocytochrome-c:oxygen oxidoreductase, EC 1.9.3.1
   4 H+ + O2 + 4 Cytochrome c2+ -> 2 H2O + 4 Cytochrome c3+  (cytosol)
   Genes: NZ_CP016211_1_1353825_1352341 or NZ_CP016211_1_5799808_5798279

2. Ferrocytochrome c2:oxygen oxidoreductase, EC 1.9.3.1
   8 H+ [cytosol] + O2 [cytosol] + 4 Ferrocytochrome c2 [cytosol] -> 2 H2O [cytosol] + 4 H+ [extracellular space] + 4 Ferricytochrome c2 [cytosol]
   Genes: NZ_CP016211_1_5799808_5798279
   KEGG R00082; MetaNetX MNXR106381

3. cytochrome-c oxidase (H+/e- = 2), EC 1.9.3.1
   6 H+ [cytosol] + 0.5 O2 [cytosol] + 2 Cytochrome c2+ [cytosol] -> H2O [cytosol] + 2 Cytochrome c3+ [cytosol] + 4 H+ [extracellular space]
   Genes: NZ_CP016211_1_5799808_5798279

4. cytochrome-c oxidase (2 protons translocated), EC 1.9.3.1
   4 H+ [cytosol] + 0.5 O2 [cytosol] + 2 Cytochrome c2+ [cytosol] -> H2O [cytosol] + 2 Cytochrome c3+ [cytosol] + 2 H+ [extracellular space]
   Genes: NZ_CP016211_1_5799808_5798279

Subsystem: PWY1